UDP-alpha-D-xylose biosynthesis in Eudyptes filholi

Class: Nucleotide-sugar biosynthesis. Proteins placed by automatic annotation (unreviewed entries).

Sub-pathway: UDP-alpha-D-xylose from UDP-alpha-D-glucuronate
Step 1 of 1: UDP-glucuronate decarboxylase (EC 4.1.1.35). Genes: UXS1 (FQV13_0004226, A0A8K0FSQ7)
  UDP-alpha-D-glucuronate + H(+) = UDP-alpha-D-xylose + CO2 [RHEA:23916]
